MapMan bin: Protein homeostasis > ubiquitin-proteasome system > ubiquitin-fold protein conjugation > Cullin-based ubiquitylation complexes > CUL3-BTB E3 ubiquitin ligase complexes > BTB/POZ substrate adaptor activities > substrate adaptor (BPM)
Species: Selaginella moellendorffii
Database: MapMan bin assignment (PLAZA 5.0)
Identifier: 19.2.2.8.2.2.6
Parent bin: Protein homeostasis > ubiquitin-proteasome system > ubiquitin-fold protein conjugation > Cullin-based ubiquitylation complexes > CUL3-BTB E3 ubiquitin ligase complexes > BTB/POZ substrate adaptor activities

Genes assigned to this bin (3):
- SMO116G0461
- SMO364G0489
- SMO172G0179
